One subsystem of phaeogem Chordaria linearis, a genome-scale metabolic model of Chordaria linearis: 3 reactions and 7 genes.

1. (1->4)-2-acetamido-2-deoxy-beta-D-glucan glycanohydrolase
   chitin + H2O => 2 a chitodextrin  (cytosol)
   Genes: (C_linearis_contig58_12744_1) or (C_linearis_contig1_259_1) or (C_linearis_contig86_16213_1) or (C_linearis_contig8_15570_1 and C_linearis_contig12_2000_1)

2. N-acetylglucosamine deacetylase
   H2O + N-Acetyl-D-glucosamine <=> D-glucosamine + acetate  (cytosol)
   Genes: C_linearis_contig29_7412_1

3. ADP-dependent N-acetyl-D-glucosamine kinase
   D-glucosamine + ADP => D-glucosamine 6-phosphate + AMP + H+  (cytosol)
   Genes: predicted_P_littoralis_Contig569_4_1_vs_C-linearis_contig7

Subsystem: chitin degradation I (archaea)